Protein modification > glycosylation > N-linked glycosylation > dolichol-phosphate-linked oligosaccharide precursor assembly > alpha-1,2-mannosyltransferase (ALG11)
Dioscorea dumetorum, MapMan bin assignment (PLAZA 5.0)

Identifier: 18.1.1.4.5
Parent bin: Protein modification > glycosylation > N-linked glycosylation > dolichol-phosphate-linked oligosaccharide precursor assembly

Genes assigned to this bin (1):
- DDU389G0032
